Organism: Calamus simplicifolius
Source: MapMan bin assignment (PLAZA 5.0)

Endoribonuclease (11):
CALSI_Maker00004473 CALSI_Maker00008421 CALSI_Maker00011654 CALSI_Maker00012634 CALSI_Maker00021702 CALSI_Maker00022270 CALSI_Maker00024876 CALSI_Maker00028974 CALSI_Maker00037026 CALSI_Maker00040788 CALSI_Maker00045505

Regulatory factor (32):
CALSI_Maker00001613, CALSI_Maker00002882, CALSI_Maker00003307, CALSI_Maker00003504, CALSI_Maker00006217, CALSI_Maker00007308, CALSI_Maker00008259, CALSI_Maker00008629, CALSI_Maker00008635, CALSI_Maker00010748, CALSI_Maker00010856, CALSI_Maker00016207, CALSI_Maker00016746, CALSI_Maker00018401, CALSI_Maker00019449, CALSI_Maker00023634, CALSI_Maker00023635, CALSI_Maker00029259, CALSI_Maker00029366, CALSI_Maker00032522, CALSI_Maker00034812, CALSI_Maker00034819, CALSI_Maker00034821, CALSI_Maker00035912, CALSI_Maker00037242,
CALSI_Maker00040900, CALSI_Maker00041569, CALSI_Maker00042773, CALSI_Maker00042933, CALSI_Maker00047048, CALSI_Maker00048699, CALSI_Maker00050717

Regulatory factor (3):
CALSI_Maker00030110, CALSI_Maker00039564, CALSI_Maker00048419

Regulatory factor (5):
CALSI_Maker00004292, CALSI_Maker00036390, CALSI_Maker00044110, CALSI_Maker00046129, CALSI_Maker00020152

Ribonuclease (3):
CALSI_Maker00007911 CALSI_Maker00030173 CALSI_Maker00046624

MapMan bin: RNA processing > mRNA sequestration
Identifier: 16.8
Parent bin: RNA processing
Child terms with annotated genes: RNA processing > mRNA sequestration > mRNA endoribonuclease (G3BP) (11); RNA processing > mRNA sequestration > mRNA-binding regulatory factor (TZF) (32); RNA processing > mRNA sequestration > mRNA-binding regulatory factor (UBP1) (3); RNA processing > mRNA sequestration > mRNA-binding regulatory factor (RBP45/47) (5); RNA processing > mRNA sequestration > ribonuclease (TSN) (3)
